Organism: Lysobacter enzymogenes. Proteins placed by automatic annotation (unreviewed entries).

Member: aconitate hydratase (EC 4.2.1.3); 2-methylcitrate dehydratase (EC 4.2.1.79). Genes: prpD (GLE_1308, A0A0S2DDQ5)
  citrate = D-threo-isocitrate [RHEA:10336]
  (2S,3S)-2-methylcitrate = 2-methyl-cis-aconitate + H2O [RHEA:17725]
Member: aconitate hydratase (EC 4.2.1.3); 2-methylisocitrate dehydratase (EC 4.2.1.99). Genes: acnB (GLE_2298, A0A0S2DHB2)
  citrate = D-threo-isocitrate [RHEA:10336]
  (2S,3R)-3-hydroxybutane-1,2,3-tricarboxylate = 2-methyl-cis-aconitate + H2O [RHEA:17941]
Member: methylisocitrate lyase (EC 4.1.3.30). Genes: prpB (GLE_1288, A0A0S2DDM9)
  (2S,3R)-3-hydroxybutane-1,2,3-tricarboxylate = pyruvate + succinate [RHEA:16809]

Pathway: propanoate degradation (organic acid metabolism) in Lysobacter enzymogenes.
